Chlorella Ohadii GEM (fayazsoleymani/c_ohadii_GEM): CDP-diacylglycerol biosynthesis II
Organism: Chlorella ohadii
4 reactions and 9 genes.
The model file names no subsystems; reactions are grouped by the subsystem or pathway that their identifiers have in BiGG, VMH, KEGG or MetaCyc, so a group may be only a fragment of its pathway.

reaction | equation | compartment | EC | gene rule | PMID
arm_CDPDIGLYSYN-RXN: phosphatidate cytidylyltransferase;CTP:phosphatidate cytidyltransferase;CDP-diacylglycerol synthase | CTP [endoplasmicReticulum] + L-PHOSPHATIDATE [endoplasmicReticulum] + H+ [endoplasmicReticulum] → pmet_CDPDIGLYSYN-RXN [0] | several | 2.7.7.41 | KAI7843445.1 or KAI7835882.1 or KAI7838586.1 | -
HOLO-ACP-SYNTH-RXN: CoA:apo-[acyl-carrier protein]-pantetheinephosphotransferase;holo-[acyl-carrier-protein] synthase;holo-[acyl carrier protein] synthase;4'-phosphopantetheinyl transferase | All-apo-ACPs + coenzyme A → adenosine 3',5'-bisphosphate + All-holo-ACPs + H+ | cytoplasm | 2.7.8.7 | KAI7845807.1 | -
arm_RXN0-1461: coproporphyrinogen III oxidase;coproporphyrinogen-III oxidase_thylakoidPlastid | 2 H+ [thylakoidPlastid] + oxygen [thylakoidPlastid] + coproporphyrinogen III [thylakoidPlastid] → pmet_RXN0-1461 [0] | several | 1.3.3.3 | KAI7837822.1 or KAI7840864.1 or KAI7842332.1 | -
arm_2.5.1.19-RXN: 5-enolpyruvoylshikimate-3-phosphate synthase;3-phosphoshikimate 1-carboxyvinyltransferase_mitochondrion | shikimate 3-phosphate [mitochondrion] + phosphoenolpyruvate [mitochondrion] → pmet_2.5.1.19-RXN [0] | several | 2.5.1.19 | KAI7840049.1 or KAI7839611.1 | -